Organism: Trifolium pratense
Source: MapMan bin assignment (PLAZA 5.0)

Component mtRPS2 (1):
TPR.G38482

Component mtRPS13 or psRPS13 (1):
TPR.G29521

Component mtRPS14 (1):
TPR.G27292

Component mtRPS15 (1):
TPR.G29720

Component mtRPS16 (2):
TPR.G10463, TPR.G13431

Component mtRPS17 (1):
TPR.G5271

Component mtRPS18 (3):
TPR.G3936 TPR.G4738 TPR.G37238

Component mtRPS19 (2):
TPR.G34443, TPR.G25660

Component mtRPS21 or psRPS21 (2):
TPR.G38327, TPR.G37524

Component mtRPS3 (1):
TPR.G26049

Component mtRPS4 (2):
TPR.G20538 TPR.G31549

Component mtRPS5 (1):
TPR.G37402

Component mtRPS6 (3):
TPR.G21379, TPR.G31501, TPR.G10852

Component mtRPS9 (1):
TPR.G21017

Component mtRPS10 (1):
TPR.G20554

Component mtRPS11 (2):
TPR.G1934 TPR.G33266

MapMan bin: Protein biosynthesis > organelle machinery > mitochondrial ribosome > small ribosomal subunit proteome
Identifier: 17.7.1.2
Parent bin: Protein biosynthesis > organelle machinery > mitochondrial ribosome
Child terms with annotated genes: Protein biosynthesis > organelle machinery > mitochondrial ribosome > small ribosomal subunit proteome > component mtRPS2 (1); Protein biosynthesis > organelle machinery > mitochondrial ribosome > small ribosomal subunit proteome > component mtRPS13 or psRPS13 (1); Protein biosynthesis > organelle machinery > mitochondrial ribosome > small ribosomal subunit proteome > component mtRPS14 (1); Protein biosynthesis > organelle machinery > mitochondrial ribosome > small ribosomal subunit proteome > component mtRPS15 (1); Protein biosynthesis > organelle machinery > mitochondrial ribosome > small ribosomal subunit proteome > component mtRPS16 (2); Protein biosynthesis > organelle machinery > mitochondrial ribosome > small ribosomal subunit proteome > component mtRPS17 (1); Protein biosynthesis > organelle machinery > mitochondrial ribosome > small ribosomal subunit proteome > component mtRPS18 (3); Protein biosynthesis > organelle machinery > mitochondrial ribosome > small ribosomal subunit proteome > component mtRPS19 (2); Protein biosynthesis > organelle machinery > mitochondrial ribosome > small ribosomal subunit proteome > component mtRPS21 or psRPS21 (2); Protein biosynthesis > organelle machinery > mitochondrial ribosome > small ribosomal subunit proteome > component mtRPS3 (1); Protein biosynthesis > organelle machinery > mitochondrial ribosome > small ribosomal subunit proteome > component mtRPS4 (2); Protein biosynthesis > organelle machinery > mitochondrial ribosome > small ribosomal subunit proteome > component mtRPS5 (1); Protein biosynthesis > organelle machinery > mitochondrial ribosome > small ribosomal subunit proteome > component mtRPS6 (3); Protein biosynthesis > organelle machinery > mitochondrial ribosome > small ribosomal subunit proteome > component mtRPS9 (1); Protein biosynthesis > organelle machinery > mitochondrial ribosome > small ribosomal subunit proteome > component mtRPS10 (1); Protein biosynthesis > organelle machinery > mitochondrial ribosome > small ribosomal subunit proteome > component mtRPS11 (2)
